Vesicle trafficking > post-Golgi trafficking > target membrane fusion > membrane fusion complexes > Qa-type SNARE components > SYP8-group component
Phyllostachys edulis, MapMan bin assignment (PLAZA 5.0)

Identifier: 22.3.5.1.1.5
Parent bin: Vesicle trafficking > post-Golgi trafficking > target membrane fusion > membrane fusion complexes > Qa-type SNARE components

Genes assigned to this bin (2):
- PH02Gene02086
- PH02Gene09760
